# Nucleotide excision repair - Spirosoma rhododendri
KEGG pathway srho03420
Organism: Spirosoma rhododendri (Prokaryotes > Bacteria > Bacteroidota > Spirosoma)
Derived from the reference map by orthology, which does not show that the pathway is active here.
Class: Genetic Information Processing > Replication and repair

Nucleotide excision repair (NER) is a mechanism to recognize and repair bulky DNA damage caused by compounds, environmental carcinogens, and exposure to UV-light. In humans hereditary defects in the NER pathway are linked to at least three diseases: xeroderma pigmentosum (XP), Cockayne syndrome (CS), and trichothiodystrophy (TTD). The repair of damaged DNA involves at least 30 polypeptides within two different sub-pathways of NER known as transcription-coupled repair (TCR-NER) and global genome repair (GGR-NER). TCR refers to the expedited repair of lesions located in the actively transcribed strand of genes by RNA polymerase II (RNAP II). In GGR-NER the first step of damage recognition involves XPC-hHR23B complex together with XPE complex (in prokaryotes, uvrAB complex). The following steps of GGR-NER and TCR-NER are similar.

## Genes
  mfd (HH216_05610): transcription-repair coupling factor [K03723; EC 5.6.2.4]
  uvrA (HH216_03755): excinuclease ABC subunit UvrA [K03701]
  uvrA (HH216_05185): excinuclease ABC subunit UvrA [K03701]
  uvrA (HH216_06965): excinuclease ABC subunit UvrA [K03701]
  uvrB (HH216_03990): excinuclease ABC subunit UvrB [K03702]
  HH216_00930: excinuclease ABC subunit C [K03703]
  HH216_07200: UvrD-helicase domain-containing protein [K03657; EC 5.6.2.4]
  ligA (HH216_23105): NAD-dependent DNA ligase LigA [K01972; EC 6.5.1.2]
